# Lipopolysaccharide biosynthesis - Halopseudomonas sp. SMJS2
KEGG pathway hasm00540
Organism: Halopseudomonas sp. SMJS2 (Prokaryotes > Bacteria > other Gammaproteobacteria > Halopseudomonas)
Derived from the reference map by orthology, which does not show that the pathway is active here.
Class: Metabolism > Glycan biosynthesis and metabolism

KDO2-lipid A biosynthesis, Raetz pathway, LpxL-LpxM type (module M00060, partly present)
1. UDP-N-acetyl-alpha-D-glucosamine => UDP-3-O-(3-hydroxytetradecanoyl)-N-acetylglucosamine. (3R)-3-Hydroxytetradecanoyl-[acyl-carrier protein] + UDP-N-acetyl-alpha-D-glucosamine <=> Acyl-carrier protein + UDP-3-O-(3-hydroxytetradecanoyl)-N-acetylglucosamine (R04567, EC 2.3.1.129). Catalysed by UDP-N-acetylglucosamine acyltransferase: lpxA (QAO71_04070).
2. UDP-3-O-(3-hydroxytetradecanoyl)-N-acetylglucosamine => UDP-3-O-(3-hydroxytetradecanoyl)-D-glucosamine. UDP-3-O-(3-hydroxytetradecanoyl)-N-acetylglucosamine + H2O <=> UDP-3-O-(3-hydroxytetradecanoyl)-D-glucosamine + Acetate (R04587, EC 3.5.1.108). Catalysed by UDP-3-O-[3-hydroxymyristoyl] N-acetylglucosamine deacetylase: lpxC (QAO71_13240).
3. UDP-3-O-(3-hydroxytetradecanoyl)-D-glucosamine => UDP-2,3-bis(3-hydroxytetradecanoyl)glucosamine. Reaction R04550. No gene is listed for this step.
4. UDP-2,3-bis(3-hydroxytetradecanoyl)glucosamine => Lipid X. Reaction R04549. No gene is listed for this step.
5. UDP-2,3-bis(3-hydroxytetradecanoyl)glucosamine + Lipid X => Lipid A disaccharide. UDP-2,3-bis(3-hydroxytetradecanoyl)glucosamine + Lipid X <=> UDP + Lipid A disaccharide (R04606, EC 2.4.1.182). Catalysed by lipid-A-disaccharide synthase: lpxB (QAO71_04075).
6. Lipid A disaccharide => 2,3,2'3'-Tetrakis(3-hydroxytetradecanoyl)-D-glucosaminyl-1,6-beta-D-glucosamine 1,4'-bisphosphate. ATP + Lipid A disaccharide <=> ADP + 2,3,2'3'-Tetrakis(3-hydroxytetradecanoyl)-D-glucosaminyl-1,6-beta-D-glucosamine 1,4'-bisphosphate (R04657, EC 2.7.1.130). Catalysed by tetraacyldisaccharide 4'-kinase: lpxK (QAO71_08885).
7. 2,3,2'3'-Tetrakis(3-hydroxytetradecanoyl)-D-glucosaminyl-1,6-beta-D-glucosamine 1,4'-bisphosphate => 3-Deoxy-D-manno-octulosonyl-lipid IV(A). Reaction R04658. No gene is listed for this step.
8. 3-Deoxy-D-manno-octulosonyl-lipid IV(A) => KDO2-lipid IVA. Reaction R05074. No gene is listed for this step.
9. KDO2-lipid IVA => Lauroyl-KDO2-lipid IV(A). Dodecanoyl-[acyl-carrier protein] + KDO2-lipid IVA <=> Lauroyl-KDO2-lipid IV(A) + Acyl-carrier protein (R05146, EC 2.3.1.241). Catalysed by Kdo2-lipid IVA lauroyltransferase/acyltransferase: QAO71_00125, QAO71_05505.
10. Lauroyl-KDO2-lipid IV(A) => KDO2-lipid A. Reaction R05075. No gene is listed for this step.

Further reactions
- Octadecanoyl-[acyl-carrier protein] + H. pylori KDO2-lipid IVA <=> Stearoyl-KDO2-lipid IVA + Acyl-carrier protein (R12193, EC 2.3.1.-). Catalysed by Kdo2-lipid IVA lauroyltransferase/acyltransferase: QAO71_00125, QAO71_05505.

Other genes on the map
- waaF (QAO71_04655): (GenBank) lipopolysaccharide heptosyltransferase II [K02843; EC 2.4.99.24]
